Chorismate biosynthesis in Salirhabdus euzebyi

Class: Metabolic intermediate biosynthesis. Proteins placed by automatic annotation (unreviewed entries).

Sub-pathway: chorismate from D-erythrose 4-phosphate and phosphoenolpyruvate
Step 2 of 7: 3-dehydroquinate synthase (EC 4.2.3.4). Genes: aroB (HNQ94_000653, A0A841Q313)
  7-phospho-2-dehydro-3-deoxy-D-arabino-heptonate = 3-dehydroquinate + phosphate [RHEA:21968]
Step 3 of 7: 3-dehydroquinate dehydratase (EC 4.2.1.10). Genes: aroQ (HNQ94_002712, A0A841Q7D8)
  3-dehydroquinate = 3-dehydroshikimate + H2O [RHEA:21096]
Step 4 of 7: shikimate dehydrogenase (NADP(+)) (EC 1.1.1.25). Genes: aroE (HNQ94_002823, A0A841Q7H4)
  shikimate + NADP(+) = 3-dehydroshikimate + NADPH + H(+) [RHEA:17737]
Step 5 of 7: shikimate kinase (EC 2.7.1.71). Genes: aroK (HNQ94_002729, A0A841Q7E4)
  shikimate + ATP = 3-phosphoshikimate + ADP + H(+) [RHEA:13121]
Step 6 of 7: 3-phosphoshikimate 1-carboxyvinyltransferase (EC 2.5.1.19). Genes: aroA (HNQ94_000657, A0A841Q1T6)
  3-phosphoshikimate + phosphoenolpyruvate = 5-O-(1-carboxyvinyl)-3-phosphoshikimate + phosphate [RHEA:21256]
Step 7 of 7: chorismate synthase (EC 4.2.3.5). Genes: aroC (HNQ94_000652, A0A841PT92)
  5-O-(1-carboxyvinyl)-3-phosphoshikimate = chorismate + phosphate [RHEA:21020]
